Heme O biosynthesis in Spirosoma terrae

Class: Porphyrin-containing compound metabolism. Proteins placed by automatic annotation (unreviewed entries).

Sub-pathway: heme O from protoheme
Step 1 of 1: heme o synthase (EC 2.5.1.141). Genes: cyoE (GK108_01500, A0A6L9L3Z2)
  heme b + (2E,6E)-farnesyl diphosphate + H2O = Fe(II)-heme o + diphosphate [RHEA:28070]
